Protein neddylation in Podilymbus podiceps

Class: Protein modification. Proteins placed by automatic annotation (unreviewed entries).

Other members. Genes: Uba3 (PODPOD_R06440, A0A7L0SGI6), Nae1 (PODPOD_R03521, A0A7L0SPI9)
